One subsystem of Gut microbiome atlas model msp_1124, a genome-scale metabolic model of unclassified Lachnospiraceae (metagenomic species pangenome msp_1124): 4 reactions.
The model file names no subsystems; reactions are grouped by the subsystem or pathway that their identifiers have in BiGG, VMH, KEGG or MetaCyc, so a group may be only a fragment of its pathway.

- GDP-mannose => H2O + GDP-4-dehydro-D-rhamnose in the cytosol. GDPmannose 4,6-hydro-lyase (EC 4.2.1.47), no gene assigned.
- NADPH + H+ + GDP-4-dehydro-D-rhamnose => NADP + GDP-L-fucose in the cytosol. GDP-L-fucose:NADP+ 4-oxidoreductase (3,5-epimerizing) (EC 1.1.1.271), no gene assigned.
- ATP + D-fructose-1-phosphate => ADP + D-fructose-1,6-bisphosphate in the cytosol. ATP:D-fructose-1-phosphate 6-phosphotransferase (EC 2.7.1.56), no gene assigned.
- D-fructose-1-phosphate => Glycerone-phosphate + D-Glyceraldehyde in the cytosol. D-Fructose 1-phosphate D-glyceraldehyde-3-phosphate-lyase (EC 4.1.2.13), no gene assigned.

Subsystem: Fructose and mannose metabolism